Glycerolipid metabolism - Ptychodera flava
KEGG pathway pfll00561
Organism: Ptychodera flava (Eukaryotes > Animals > other Deuterostomes > Hemichordates)
Projected from a reference pathway through KEGG orthologs, so not all of it need apply to this organism.
Class: Metabolism > Lipid metabolism

## Triacylglycerol biosynthesis (module M00089, complete in this genome)
1. sn-Glycerol 3-phosphate => 1-Acyl-sn-glycerol 3-phosphate. sn-Glycerol 3-phosphate + Acyl-CoA <=> 1-Acyl-sn-glycerol 3-phosphate + CoA (R00851, EC 2.3.1.15). Catalysed by glycerol-3-phosphate O-acyltransferase 1/2: 139120195; glycerol-3-phosphate O-acyltransferase 3/4: 139119856.
2. 1-Acyl-sn-glycerol 3-phosphate => Phosphatidate. Phosphatidate + CoA <=> 1-Acyl-sn-glycerol 3-phosphate + Acyl-CoA (R02241, EC 2.3.1.51). Catalysed by lysophosphatidate acyltransferase: 139114021, 139114022, 139134610; lysocardiolipin and lysophospholipid acyltransferase: 139150496; lysophospholipid acyltransferase 1/2: 139115908, 139140125, 139140126, 139140127, 139140128, 139140129, 139140130, 139140132, 139140134, 139140135; lysophosphatidic acid acyltransferase / lysophosphatidylinositol acyltransferase: 139142015; lysophosphatidiate acyltransferase: 139134024, 139134110.
3. Phosphatidate => 1,2-Diacyl-sn-glycerol. Phosphatidate + H2O <=> 1,2-Diacyl-sn-glycerol + Orthophosphate (R02239, EC 3.1.3.4). Catalysed by phospholipid phosphatase: 139138214, 139138216, 139138217, 139138489, 139140615, 139140616, 139140629, 139140630, 139140631; phosphatidate phosphatase LPIN: 139115076; diacylglycerol diphosphate phosphatase / phosphatidate phosphatase: 139119767.
4. 1,2-Diacyl-sn-glycerol => Triacylglycerol. Triacylglycerol + CoA <=> 1,2-Diacyl-sn-glycerol + Acyl-CoA (R02251, EC 2.3.1.20). Catalysed by diacylglycerol O-acyltransferase 1: 139148489.

## Acylglycerol degradation (module M00098, complete in this genome)
1. Triacylglycerol => 1,2-Diacyl-sn-glycerol. Triacylglycerol + H2O <=> 1,2-Diacyl-sn-glycerol + Fatty acid (R02250, EC 3.1.1.3). Catalysed by pancreatic triacylglycerol lipase: 139117370, 139118234, 139118388, 139118541, 139118545, 139118547, 139138471, 139148143, 139148144, 139150300; pancreatic lipase-related protein 2: 139138428; pancreatic lipase-related protein 3: 139118543.
2. 1,2-Diacyl-sn-glycerol => 1-Acylglycerol. 1,2-Diacyl-sn-glycerol + H2O <=> 1-Acylglycerol + Fatty acid (R02687, EC 3.1.1.3). Catalysed by pancreatic triacylglycerol lipase: 139117370, 139118234, 139118388, 139118541, 139118545, 139118547, 139138471, 139148143, 139148144, 139150300; pancreatic lipase-related protein 2: 139138428; pancreatic lipase-related protein 3: 139118543.
3. 1-Acylglycerol => Glycerol. 1-Acylglycerol + H2O <=> Glycerol + Fatty acid (R01351, EC 3.1.1.23). Catalysed by acylglycerol lipase: 139134757; abhydrolase domain-containing protein 16A: 139152443.

## Further reactions
* sn-Glycerol 3-phosphate => Glycerol. sn-Glycerol 3-phosphate + H2O <=> Glycerol + Orthophosphate (R00841, EC 3.1.3.21). Catalysed by (DL)-glycerol-3-phosphatase: 139118065.
* Glycerol => sn-Glycerol 3-phosphate. ATP + Glycerol <=> ADP + sn-Glycerol 3-phosphate (R00847, EC 2.7.1.30). Catalysed by glycerol kinase: 139125932.
* 1-Acylglycerol => 1-Acyl-sn-glycerol 3-phosphate. ATP + 1-Acylglycerol <=> ADP + 1-Acyl-sn-glycerol 3-phosphate (R02757, EC 2.7.1.94). Catalysed by acylglycerol kinase: 139131040, 139131085.
* 1-Acylglycerol => 1,2-Diacyl-sn-glycerol. Acyl-CoA + 1-Acylglycerol <=> CoA + 1,2-Diacyl-sn-glycerol (R03755, EC 2.3.1.22). Catalysed by 2-acylglycerol O-acyltransferase 2: 139118863; 2-acylglycerol O-acyltransferase 1: 139118862.
* 1,2-Diacyl-sn-glycerol => Phosphatidate. ATP + 1,2-Diacyl-sn-glycerol <=> ADP + Phosphatidate (R02240, EC 2.7.1.107). Catalysed by diacylglycerol kinase (ATP): 139115546, 139117353, 139118772, 139118843, 139151873, 139151885.
* 1-Acylglycerol => 1,2-Diacyl-sn-glycerol. 2,3-Dehydroacyl-CoA + 1-Acylglycerol <=> CoA + 1,2-Diacyl-sn-glycerol (R03756, EC 2.3.1.22). Catalysed by 2-acylglycerol O-acyltransferase 2: 139118863; 2-acylglycerol O-acyltransferase 1: 139118862.
* Glycerone => Glycerone phosphate. ATP + Glycerone <=> ADP + Glycerone phosphate (R01011, EC 2.7.1.29). Catalysed by triose/dihydroxyacetone kinase / FAD-AMP lyase (cyclizing): 139140961.
* Glycerol <=> D-Glyceraldehyde. Glycerol + NAD+ <=> D-Glyceraldehyde + NADH + H+ (R01036, EC 1.1.1.21). Catalysed by aldehyde reductase: 139114947, 139114956, 139114968, 139119618, 139119965, 139119966, 139119968, 139119969, 139120490, 139120491, 139129667, 139134850, 139135619.
* D-Glyceraldehyde <=> D-Glycerate. D-Glyceraldehyde + NAD+ + H2O <=> D-Glycerate + NADH + H+ (R01752, EC 1.2.1.3). Catalysed by aldehyde dehydrogenase (NAD+): 139122787, 139143560, 139143561, 139143563, 139143576; aldehyde dehydrogenase family 9 member A1: 139114435; aldehyde dehydrogenase family 7 member A1: 139121057.
* D-Glycerate => 2-Phospho-D-glycerate. D-Glycerate + ATP <=> 2-Phospho-D-glycerate + ADP (R08572, EC 2.7.1.165). Catalysed by glycerate 2-kinase: 139135370.
* Glycerol <=> D-Glyceraldehyde. Glycerol + NADP+ <=> D-Glyceraldehyde + NADPH + H+ (R01041, EC 1.1.1.2, 1.1.1.21). Catalysed by alcohol dehydrogenase (NADP+): 139138328, 139138333, 139138724, 139138735; aldehyde reductase: 139114947, 139114956, 139114968, 139119618, 139119965, 139119966, 139119968, 139119969, 139120490, 139120491, 139129667, 139134850, 139135619.

## Other genes on the map
* 139118155

## Modules complete in this genome
* Acylglycerol degradation (M00098)
* Triacylglycerol biosynthesis (M00089)
